orange1.1g004963m.g targets
Citrus sinensis, PlantRegMap

Method: promoter scan with the factor's binding motif, no further support

Genes with the motif in their promoter (139):
orange1.1g000262m.g, orange1.1g000694m.g, orange1.1g000816m.g, orange1.1g001018m.g, orange1.1g001658m.g, orange1.1g001737m.g, orange1.1g001782m.g, orange1.1g001804m.g, orange1.1g002376m.g, orange1.1g002676m.g, orange1.1g003082m.g, orange1.1g003446m.g, orange1.1g003514m.g, orange1.1g003707m.g, orange1.1g003825m.g, orange1.1g004188m.g, orange1.1g004920m.g, orange1.1g005243m.g, orange1.1g005373m.g, orange1.1g005553m.g, orange1.1g005944m.g, orange1.1g006138m.g, orange1.1g006206m.g, orange1.1g007800m.g, orange1.1g007912m.g,
orange1.1g008051m.g, orange1.1g008725m.g, orange1.1g009035m.g, orange1.1g010322m.g, orange1.1g011046m.g, orange1.1g012164m.g, orange1.1g012730m.g, orange1.1g012946m.g, orange1.1g013154m.g, orange1.1g013811m.g, orange1.1g014340m.g, orange1.1g015152m.g, orange1.1g016125m.g, orange1.1g016705m.g, orange1.1g017631m.g, orange1.1g017634m.g, orange1.1g017724m.g, orange1.1g018662m.g, orange1.1g018916m.g, orange1.1g019191m.g, orange1.1g019365m.g, orange1.1g019461m.g, orange1.1g020305m.g, orange1.1g020567m.g, orange1.1g021223m.g,
orange1.1g021411m.g, orange1.1g021914m.g, orange1.1g022943m.g, orange1.1g022995m.g, orange1.1g023193m.g, orange1.1g023316m.g, orange1.1g024089m.g, orange1.1g024109m.g, orange1.1g024499m.g, orange1.1g024714m.g, orange1.1g025388m.g, orange1.1g026289m.g, orange1.1g027162m.g, orange1.1g027380m.g, orange1.1g027483m.g, orange1.1g027810m.g, orange1.1g027879m.g, orange1.1g028213m.g, orange1.1g028280m.g, orange1.1g029480m.g, orange1.1g030147m.g, orange1.1g031906m.g, orange1.1g032756m.g, orange1.1g033519m.g, orange1.1g033658m.g,
orange1.1g033761m.g, orange1.1g033864m.g, orange1.1g034455m.g, orange1.1g034732m.g, orange1.1g035010m.g, orange1.1g035061m.g, orange1.1g035118m.g, orange1.1g035964m.g, orange1.1g036078m.g, orange1.1g036382m.g, orange1.1g036401m.g, orange1.1g036639m.g, orange1.1g037339m.g, orange1.1g037800m.g, orange1.1g037913m.g, orange1.1g038133m.g, orange1.1g038354m.g, orange1.1g038457m.g, orange1.1g038602m.g, orange1.1g038972m.g, orange1.1g039013m.g, orange1.1g039340m.g, orange1.1g039372m.g, orange1.1g039849m.g, orange1.1g040324m.g,
orange1.1g040451m.g, orange1.1g040584m.g, orange1.1g040604m.g, orange1.1g040712m.g, orange1.1g040790m.g, orange1.1g041199m.g, orange1.1g041235m.g, orange1.1g041609m.g, orange1.1g041759m.g, orange1.1g042656m.g, orange1.1g042763m.g, orange1.1g043004m.g, orange1.1g043089m.g, orange1.1g043095m.g, orange1.1g043138m.g, orange1.1g043314m.g, orange1.1g043375m.g, orange1.1g043541m.g, orange1.1g043803m.g, orange1.1g044035m.g, orange1.1g044604m.g, orange1.1g044645m.g, orange1.1g044830m.g, orange1.1g044856m.g, orange1.1g044990m.g,
orange1.1g045029m.g, orange1.1g045144m.g, orange1.1g045745m.g, orange1.1g046188m.g, orange1.1g046325m.g, orange1.1g046438m.g, orange1.1g046494m.g, orange1.1g046608m.g, orange1.1g046712m.g, orange1.1g046820m.g, orange1.1g046938m.g, orange1.1g047712m.g, orange1.1g047847m.g, orange1.1g047971m.g
